A KEGG organism pathway
Organism: Herbaspirillum frisingense (Prokaryotes > Bacteria > Betaproteobacteria > Herbaspirillum)
Derived from the reference map by orthology, which does not show that the pathway is active here.

[Genes]
  rpsA (G5S34_19975): 30S ribosomal protein S1 [K02945]
  rpsB (G5S34_11865): 30S ribosomal protein S2 [K02967]
  rpsC (G5S34_00600): 30S ribosomal protein S3 [K02982]
  rpsD (G5S34_00695): 30S ribosomal protein S4 [K02986]
  rpsE (G5S34_00655): 30S ribosomal protein S5 [K02988]
  rpsF (G5S34_11350): 30S ribosomal protein S6 [K02990]
  rpsG (G5S34_00550): 30S ribosomal protein S7 [K02992]
  rpsH (G5S34_00640): 30S ribosomal protein S8 [K02994]
  rpsI (G5S34_20995): 30S ribosomal protein S9 [K02996]
  rpsJ (G5S34_00565): 30S ribosomal protein S10 [K02946]
  rpsK (G5S34_00690): 30S ribosomal protein S11 [K02948]
  rpsL (G5S34_00545): 30S ribosomal protein S12 [K02950]
  rpsM (G5S34_00685): 30S ribosomal protein S13 [K02952]
  rpsN (G5S34_00635): 30S ribosomal protein S14 [K02954]
  rpsO (G5S34_09685): 30S ribosomal protein S15 [K02956]
  rpsP (G5S34_08335): 30S ribosomal protein S16 [K02959]
  rpsQ (G5S34_00615): 30S ribosomal protein S17 [K02961]
  rpsR (G5S34_11360): 30S ribosomal protein S18 [K02963]
  rpsS (G5S34_00590): 30S ribosomal protein S19 [K02965]
  rpsT (G5S34_07250): 30S ribosomal protein S20 [K02968]
  rpsU (G5S34_04245): 30S ribosomal protein S21 [K02970]
  rplA (G5S34_00510): 50S ribosomal protein L1 [K02863]
  rplB (G5S34_00585): 50S ribosomal protein L2 [K02886]
  rplC (G5S34_00570): 50S ribosomal protein L3 [K02906]
  rplD (G5S34_00575): 50S ribosomal protein L4 [K02926]
  rplE (G5S34_00630): 50S ribosomal protein L5 [K02931]
  rplF (G5S34_00645): 50S ribosomal protein L6 [K02933]
  rplL (G5S34_00520): 50S ribosomal protein L7/L12 [K02935]
  G5S34_11365: 50S ribosomal protein L9 [K02939]
  rplJ (G5S34_00515): 50S ribosomal protein L10 [K02864]
  rplM (G5S34_21000): 50S ribosomal protein L13 [K02871]
  rplN (G5S34_00620): 50S ribosomal protein L14 [K02874]
  rplO (G5S34_00665): 50S ribosomal protein L15 [K02876]
  rplP (G5S34_00605): 50S ribosomal protein L16 [K02878]
  rplQ (G5S34_00705): 50S ribosomal protein L17 [K02879]
  rplR (G5S34_00650): 50S ribosomal protein L18 [K02881]
  rplS (G5S34_08350): 50S ribosomal protein L19 [K02884]
  rplT (G5S34_10875): 50S ribosomal protein L20 [K02887]
  rplU (G5S34_01735): 50S ribosomal protein L21 [K02888]
  rplV (G5S34_00595): 50S ribosomal protein L22 [K02890]
  rplW (G5S34_00580): 50S ribosomal protein L23 [K02892]
  rplX (G5S34_00625): 50S ribosomal protein L24 [K02895]
  G5S34_21370: 50S ribosomal protein L25/general stress protein Ctc [K02897]
  rpmA (G5S34_01740): 50S ribosomal protein L27 [K02899]
  rpmB (G5S34_06045): 50S ribosomal protein L28 [K02902]
  rpmC (G5S34_00610): 50S ribosomal protein L29 [K02904]
  rpmD (G5S34_00660): 50S ribosomal protein L30 [K02907]
  G5S34_04205: type B 50S ribosomal protein L31 [K02909]
  rpmF (G5S34_10590): 50S ribosomal protein L32 [K02911]
  rpmG (G5S34_06040): 50S ribosomal protein L33 [K02913]
  rpmH (G5S34_23130): 50S ribosomal protein L34 [K02914]
  rpmI (G5S34_10870): 50S ribosomal protein L35 [K02916]
  rpmJ (G5S34_00680): 50S ribosomal protein L36 [K02919]
  G5S34_02385: 16S ribosomal RNA [K01977]
  G5S34_21195: 16S ribosomal RNA [K01977]
  G5S34_24835: 16S ribosomal RNA [K01977]
  G5S34_21180: 23S ribosomal RNA [K01980]
  G5S34_02400: 23S ribosomal RNA [K01980]
  G5S34_24820: 23S ribosomal RNA [K01980]
  rrf (G5S34_24815): 5S ribosomal RNA [K01985]
  rrf (G5S34_02405): 5S ribosomal RNA [K01985]
  rrf (G5S34_21175): 5S ribosomal RNA [K01985]

The pathway described above: Ribosome - Herbaspirillum frisingense
KEGG pathway hfr03010
Class: Genetic Information Processing > Translation
